MapMan bin: Chromatin organisation > histone modifications > histone deacetylation > histone deacetylase machineries > SAP30 associated component
Species: Galdieria sulphuraria
Database: MapMan bin assignment (Mercator4 X4, Ensembl Plants 39)
Identifier: 12.3.2.4.3
Parent bin: Chromatin organisation > histone modifications > histone deacetylation > histone deacetylase machineries

Genes assigned to this bin (1):
- Gasu_33710 (uncharacterized protein)
